# Oxidative phosphorylation - Candidatus Johnevansia muelleri
KEGG pathway eme00190
Organism: Candidatus Johnevansia muelleri (Prokaryotes > Bacteria > other Gammaproteobacteria > Johnevansia)
The steps and any description are KEGG's general ones. This genome's genes are matched to them by orthology.
Class: Metabolism > Energy metabolism

## Reactions
  Succinate + Quinone => Fumarate + Hydroquinone. Quinone + Succinate <=> Hydroquinone + Fumarate (R02164, EC 1.3.5.1). Catalysed by succinate dehydrogenase flavoprotein subunit: sdhA (CEM_125); succinate dehydrogenase iron-sulfur subunit: sdhB (CEM_126); succinate dehydrogenase cytochrome b subunit: sdhC (CEM_123); succinate dehydrogenase membrane anchor subunit: sdhD (CEM_124).
  Ubiquinone + NADH + H+ => Ubiquinol + NAD+. Ubiquinone + NADH + H+ + 4 H+ <=> Ubiquinol + NAD+ + 4 H+ (R11945, EC 7.1.1.2). Catalysed by NADH-quinone oxidoreductase subunit A: nuoA (CEM_260); NADH-quinone oxidoreductase subunit B: nuoB (CEM_261); NADH-quinone oxidoreductase subunit E: nuoE (CEM_263); NADH-quinone oxidoreductase subunit F: nuoF (CEM_264); NADH-quinone oxidoreductase subunit G: nuoG (CEM_265); NADH-quinone oxidoreductase subunit H: nuoH (CEM_266); NADH-quinone oxidoreductase subunit I: nuoI (CEM_267); NADH-quinone oxidoreductase subunit J: nuoJ (CEM_268); NADH-quinone oxidoreductase subunit K: nuoK (CEM_269); NADH-quinone oxidoreductase subunit L: nuoL (CEM_270); NADH-quinone oxidoreductase subunit M: nuoM (CEM_271); NADH-quinone oxidoreductase subunit N: nuoN (CEM_272); NADH-quinone oxidoreductase subunit C/D: nuoC (CEM_262).

## Other genes on the map
  cyoE (CEM_077): Protoheme IX farnesyltransferase [K02257; EC 2.5.1.141]
  cyoD (CEM_076): Ubiquinol oxidase subunit 4 [K02300]
  cyoC (CEM_075): Ubiquinol oxidase subunit 3 [K02299]
  cyoB (CEM_074): Ubiquinol oxidase subunit 1 [K02298; EC 7.1.1.3]
  cyoA (CEM_073): Ubiquinol oxidase subunit 2 [K02297; EC 7.1.1.3]
  atpA (CEM_241): ATP synthase subunit alpha [K02111; EC 7.1.2.2, 7.2.2.1]
  atpD (CEM_243): ATP synthase subunit beta [K02112; EC 7.1.2.2, 7.2.2.1]
  atpG (CEM_242): ATP synthase gamma chain [K02115]
  atpH (CEM_240): ATP synthase subunit delta [K02113]
  atpC (CEM_244): ATP synthase epsilon chain [K02114]
  atpB (CEM_237): ATP synthase subunit a [K02108]
  atpF (CEM_239): ATP synthase subunit b [K02109]
  atpE (CEM_238): ATP synthase subunit c [K02110]

## Modules complete in this genome
  NADH:quinone oxidoreductase, prokaryotes (M00144)
  Succinate dehydrogenase, prokaryotes (M00149)
  Cytochrome o ubiquinol oxidase (M00417)
  F-type ATPase, prokaryotes and chloroplasts (M00157)
